XMP biosynthesis via de novo pathway in Microbacterium hydrocarbonoxydans

Class: Purine metabolism. Proteins placed by automatic annotation (unreviewed entries).

Sub-pathway: XMP from IMP
Step 1 of 1: IMP dehydrogenase (EC 1.1.1.205). Genes: guaB_1 (RS84_02383, A0A0M2HRN2), guaB (SAMN04489807_2867, A0A1H4PQ28)
  IMP + NAD(+) + H2O = XMP + NADH + H(+) [RHEA:11708]
